Pathway: Lysine biosynthesis - Paenibacillus albicereus
KEGG pathway palr00300
Organism: Paenibacillus albicereus (Prokaryotes > Bacteria > Bacilli > Paenibacillus)
Projected from a reference pathway through KEGG orthologs, so not all of it need apply to this organism.
Class: Metabolism > Amino acid metabolism

Lysine biosynthesis, DAP aminotransferase pathway, aspartate => lysine (module M00527, complete in this genome):
Step 1: L-Aspartate => 4-Phospho-L-aspartate. ATP + L-Aspartate <=> ADP + 4-Phospho-L-aspartate (R00480, EC 2.7.2.4). Catalysed by aspartate kinase: HGI30_09580, dapG (HGI30_12135).
Step 2: 4-Phospho-L-aspartate => L-Aspartate 4-semialdehyde. L-Aspartate 4-semialdehyde + Orthophosphate + NADP+ <=> 4-Phospho-L-aspartate + NADPH + H+ (R02291, EC 1.2.1.11). Catalysed by aspartate-semialdehyde dehydrogenase: asd (HGI30_10590).
Step 3: L-Aspartate 4-semialdehyde => (2S,4S)-4-Hydroxy-2,3,4,5-tetrahydrodipicolinate. L-Aspartate 4-semialdehyde + Pyruvate <=> (2S,4S)-4-Hydroxy-2,3,4,5-tetrahydrodipicolinate + H2O (R10147, EC 4.3.3.7). Catalysed by 4-hydroxy-tetrahydrodipicolinate synthase: dapA (HGI30_12130).
Step 4: (2S,4S)-4-Hydroxy-2,3,4,5-tetrahydrodipicolinate => 2,3,4,5-Tetrahydrodipicolinate. 2,3,4,5-Tetrahydrodipicolinate + NAD+ + H2O <=> (2S,4S)-4-Hydroxy-2,3,4,5-tetrahydrodipicolinate + NADH + H+ (R04198, EC 1.17.1.8). Catalysed by 4-hydroxy-tetrahydrodipicolinate reductase: HGI30_10265. Alternatively: 2,3,4,5-Tetrahydrodipicolinate + NADP+ + H2O <=> (2S,4S)-4-Hydroxy-2,3,4,5-tetrahydrodipicolinate + NADPH + H+ (R04199, EC 1.17.1.8). Catalysed by 4-hydroxy-tetrahydrodipicolinate reductase: HGI30_10265.
Step 5: 2,3,4,5-Tetrahydrodipicolinate <=> LL-2,6-Diaminoheptanedioate. LL-2,6-Diaminoheptanedioate + 2-Oxoglutarate <=> 2,3,4,5-Tetrahydrodipicolinate + L-Glutamate + H2O (R07613, EC 2.6.1.83). Catalysed by LL-diaminopimelate aminotransferase: HGI30_13490.
Step 6: LL-2,6-Diaminoheptanedioate <=> meso-2,6-Diaminoheptanedioate (R02735, EC 5.1.1.7). Catalysed by diaminopimelate epimerase: HGI30_12990.
Step 7: meso-2,6-Diaminoheptanedioate => L-Lysine. meso-2,6-Diaminoheptanedioate <=> L-Lysine + CO2 (R00451, EC 4.1.1.20). Catalysed by diaminopimelate decarboxylase: lysA (HGI30_09830).

Further reactions:
* 2-Oxoadipate <=> L-2-Aminoadipate. L-2-Aminoadipate + 2-Oxoglutarate <=> 2-Oxoadipate + L-Glutamate (R01939, EC 2.6.1.39). Catalysed by 2-aminoadipate transaminase: HGI30_17475.
* N-Succinyl-2-L-amino-6-oxoheptanedioate <=> N-Succinyl-LL-2,6-diaminoheptanedioate. N-Succinyl-LL-2,6-diaminoheptanedioate + 2-Oxoglutarate <=> N-Succinyl-2-L-amino-6-oxoheptanedioate + L-Glutamate (R04475, EC 2.6.1.17). Catalysed by acetylornithine/N-succinyldiaminopimelate aminotransferase: HGI30_21000.
* meso-2,6-Diaminoheptanedioate => UDP-N-acetylmuramoyl-L-alanyl-gamma-D-glutamyl-meso-2,6-diaminopimelate. ATP + UDP-N-acetylmuramoyl-L-alanyl-D-glutamate + meso-2,6-Diaminoheptanedioate <=> ADP + Orthophosphate + UDP-N-acetylmuramoyl-L-alanyl-gamma-D-glutamyl-meso-2,6-diaminopimelate (R02788, EC 6.3.2.13). Catalysed by UDP-N-acetylmuramoyl-L-alanyl-D-glutamate--2,6-diaminopimelate ligase: HGI30_13655.
* UDP-N-acetylmuramoyl-L-alanyl-gamma-D-glutamyl-meso-2,6-diaminopimelate => UDP-N-acetylmuramoyl-L-alanyl-D-glutamyl-6-carboxy-L-lysyl-D-alanyl-D-alanine. ATP + UDP-N-acetylmuramoyl-L-alanyl-gamma-D-glutamyl-meso-2,6-diaminopimelate + D-Alanyl-D-alanine <=> ADP + Orthophosphate + UDP-N-acetylmuramoyl-L-alanyl-D-glutamyl-6-carboxy-L-lysyl-D-alanyl-D-alanine (R04617, EC 6.3.2.10). Catalysed by UDP-N-acetylmuramoyl-tripeptide--D-alanyl-D-alanine ligase: HGI30_13650.
* L-Homoserine <=> L-Aspartate 4-semialdehyde. L-Homoserine + NAD+ <=> L-Aspartate 4-semialdehyde + NADH + H+ (R01773, EC 1.1.1.3). Catalysed by homoserine dehydrogenase: HGI30_15770.
* L-Homoserine <=> L-Aspartate 4-semialdehyde. L-Homoserine + NADP+ <=> L-Aspartate 4-semialdehyde + NADPH + H+ (R01775, EC 1.1.1.3). Catalysed by homoserine dehydrogenase: HGI30_15770.

Compounds on the reference map, across all species:
Acetyl-CoA; 2-Oxoglutarate; L-Lysine; L-Aspartate; L-Homoserine; 2-Oxoadipate; L-Aspartate 4-semialdehyde; N6-(L-1,3-Dicarboxypropyl)-L-lysine; LL-2,6-Diaminoheptanedioate; meso-2,6-Diaminoheptanedioate; L-2-Aminoadipate; (R)-2-Hydroxybutane-1,2,4-tricarboxylate; 4-Phospho-L-aspartate; L-2-Amino-6-oxoheptanedioate; 2,3,4,5-Tetrahydrodipicolinate; (Z)-But-1-ene-1,2,4-tricarboxylate; L-2-Aminoadipate 6-semialdehyde; N6-Acetyl-LL-2,6-diaminoheptanedioate; N-Succinyl-LL-2,6-diaminoheptanedioate; N-Succinyl-2-L-amino-6-oxoheptanedioate; UDP-N-acetylmuramoyl-L-alanyl-gamma-D-glutamyl-meso-2,6-diaminopimelate; UDP-N-acetylmuramoyl-L-alanyl-D-glutamyl-6-carboxy-L-lysyl-D-alanyl-D-alanine; alpha-Aminoadipoyl-S-acyl enzyme; N-Acetyl-L-2-amino-6-oxopimelate; L-2-Aminoadipate adenylate; Homoisocitrate; L-Pyrrolysine; LysW-gamma-L-alpha-aminoadipate; LysW-gamma-L-alpha-aminoadipyl 6-phosphate; LysW-gamma-L-alpha-aminoadipate 6-semialdehyde; LysW-gamma-L-lysine; (2S,4S)-4-Hydroxy-2,3,4,5-tetrahydrodipicolinate; (2R,3R)-3-Methylornithine; (2R,3R)-3-Methylornithinyl-N6-lysine; (2R,3R)-3-Methylglutamyl-5-semialdehyde-N6-lysine

Modules complete in this genome:
* Lysine biosynthesis, DAP aminotransferase pathway, aspartate => lysine (M00527)

Related pathways:
* Glycolysis / Gluconeogenesis; Citrate cycle (TCA cycle); Alanine, aspartate and glutamate metabolism; Glycine, serine and threonine metabolism; Lysine degradation; Peptidoglycan biosynthesis; Pyruvate metabolism
